Organism: Debaryomyces fabryi. Proteins placed by automatic annotation (unreviewed entries).

Sub-pathway: L-cysteine from L-homocysteine and L-serine
Step 1 of 2: cystathionine beta-synthase (EC 4.2.1.22). Genes: AC631_02136 (A0A0V1Q149)
  L-homocysteine + L-serine = L,L-cystathionine + H2O [RHEA:10112]

Pathway: L-cysteine biosynthesis (amino-acid biosynthesis) in Debaryomyces fabryi.
